Peptidyl-diphthamide biosynthesis in Erythranthe guttata

Class: Protein modification. Proteins placed by automatic annotation (unreviewed entries).

Member: 2-(3-amino-3-carboxypropyl)histidine synthase (EC 2.5.1.108). Genes: MIMGU_mgv1a026412mg (A0A022Q3R9), A0A097PMB4
  L-histidyl-[translation elongation factor 2] + S-adenosyl-L-methionine = 2-[(3S)-amino-3-carboxypropyl]-L-histidyl-[translation elongation factor 2] + S-methyl-5'-thioadenosine + H(+) [RHEA:36783]
Member: diphthine methyl ester synthase (EC 2.1.1.314). Genes: MIMGU_mgv1a011606mg (A0A022RCZ9)
  2-[(3S)-amino-3-carboxypropyl]-L-histidyl-[translation elongation factor 2] + 4 S-adenosyl-L-methionine = diphthine methyl ester-[translation elongation factor 2] + 4 S-adenosyl-L-homocysteine + 3 H(+) [RHEA:42652]
Other members. Genes: MIMGU_mgv1a005439mg (A0A022QVK1)
